Ligand: CD38
Organism: Bos taurus

Receptors in cell-cell communication lists:
- PECAM1 (Platelet endothelial cell adhesion molecule): listed by ConnectomeDB2025; inferred from the human pair; PMID 26407101